MapMan bin: Cell division > DNA replication > elongation > DNA polymerase alpha complex > primase component POLA4
Species: Beta vulgaris subsp. vulgaris
Database: MapMan bin assignment (MapMan store resource 534)
Identifier: 13.1.3.1.4
Parent bin: Cell division > DNA replication > elongation > DNA polymerase alpha complex

Genes assigned to this bin (1):
- bv5_098940_cjzq
